A KEGG organism pathway
Organism: Anolis carolinensis (green anole) (Eukaryotes > Animals > Reptiles > Squamata)
The steps and any description are KEGG's general ones. This genome's genes are matched to them by orthology.

## Interactions and regulation (reference wiring, genes placed by orthology)
Key: -> activation, -| inhibition, => induced expression, =| repressed expression, --- binding, -+- dissociation, ..> indirect effect, -/- lost interaction, ... state change.
the complex of notch3 + jag1 => ccnd1
aplnr --- gnai3 group (gnai3, gnai1, gnai2, gnb1, gnb2, gnb3, gnb4, gnb5, gng2, gng3, gng4, gng5, gng8, gng10, gng12, gngt2, 100568050 [GNG11]); gnaq group (gnaq, gnb1, gnb2, gnb3, gnb4, gnb5, gng2, gng3, gng4, gng5, gng8, gng10, gng12, gngt2, 100568050 [GNG11]); gna13 group (gna13, gnb1, gnb2, gnb3, gnb4, gnb5, gng2, gng3, gng4, gng5, gng8, gng10, gng12, gngt2, 100568050 [GNG11])
aplnr => pik3c3/pik3r4 (indirect effect)
gnai3 group -> pik3cg/pik3r6/pik3r5; prkce
gnai3 group -| adcy1 group (adcy1, adcy2, adcy3, adcy4, adcy5, adcy6, adcy7, adcy8, adcy9, adcy10)
prkce -> hras group (hras, kras, nras, rras2, rras, mras, 100559807 [KRAS]); slc9a1; mylk group (mylk, mylk3, mylk2, mylk4)
mylk group -> myl2/myl3/myl4 (phosphorylation)
hras group -> raf1
raf1 -> map2k1/map2k2 (phosphorylation)
map2k1/map2k2 -> mapk1/mapk3 (phosphorylation)
mapk1/mapk3 -> rps6kb2/rps6kb1 (phosphorylation)
mapk1/mapk3 -> slc9a1
rps6kb2/rps6kb1 -> rps6
adcy1 group -> 3',5'-Cyclic AMP
3',5'-Cyclic AMP -> prkacb/prkaca
pik3cg/pik3r6/pik3r5 ..> akt3/akt2/akt1 (phosphorylation)
akt3/akt2/akt1 -> nos1/nos2/nos3; mapk1/mapk3; pde3b (phosphorylation)
akt3/akt2/akt1 -> mtor (indirect effect)
nos1/nos2/nos3 -> Nitric oxide
mtor -> rps6kb2/rps6kb1 (phosphorylation)
mapk1/mapk3 -> rps6kb2/rps6kb1
mapk1/mapk3 => egr1; jag1
jag1 --- notch3
egr1 => spp1
pde3b -| 3',5'-Cyclic AMP
gnaq group -> prkaa2 group (prkaa2, prkaa1, prkab1, prkab2, prkag2, prkag1, prkag3); hras group; plcb2 group (plcb2, plcb4, plcb1, plcb3)
plcb2 group -> D-myo-Inositol 1,4,5-trisphosphate; Diacylglycerol
Diacylglycerol -> prkce
D-myo-Inositol 1,4,5-trisphosphate -> itpr1/itpr2/itpr3; ryr1/ryr2/ryr3
ryr1/ryr2/ryr3 -> Calcium cation
Calcium cation -> calm2 group (calm2, calm1, calml4, calm3, 100552424 [CALM], 100560656 [CALM], 107983676 [CALM])
calm2 group -> mylk group; nos1/nos2/nos3
prkaa2 group => pex11a
prkaa2 group => ppargc1a; klf2 (indirect effect)
prkaa2 group =| sphk1/sphk2 (indirect effect)
ppargc1a => nrf1; tfam
klf2 => nos1/nos2/nos3
sphk1/sphk2 -> Sphingosine 1-phosphate
pik3c3/pik3r4 --- becn1
becn1 -> map1lc3c group (map1lc3c, map1lc3b, map1lc3a, 100566691 [MAP1LC])
gna13 group -> camk4/100564355 [CAMK4] (indirect effect)
camk4/100564355 [CAMK4] -| hdac4/hdac5 (phosphorylation)
hdac4/hdac5 =| mef2a/mef2c
mef2a/mef2c => klf2
tgfbr1 -> smad2
smad2 --- smad4
the complex of smad4 + smad2 => sphk1/sphk2; acta2; ccn2/100563442 [CTGF]
the complex of smad4 + smad2 =| cdh1
agtr1 -> serpine1
serpine1 -| plat
plat -| Fibrin

## Genes
mylk (100557929): myosin light chain kinase [K00907; EC 2.7.11.18]
mylk3 (100559335): myosin light chain kinase 3 [K00907; EC 2.7.11.18]
mylk2 (100562117): myosin light chain kinase 2 [K00907; EC 2.7.11.18]
mylk4 (100567803): myosin light chain kinase family member 4 [K00907; EC 2.7.11.18]
pik3c3 (100552043): phosphatidylinositol 3-kinase catalytic subunit type 3 [K00914; EC 2.7.1.137]
plat (100568270): plasminogen activator, tissue type [K01343; EC 3.4.21.68]
calm2 (100551861): calmodulin 2 [K02183]
100552424: calmodulin [K02183]
100560656: calmodulin [K02183]
calm1 (100562594): calmodulin 1 [K02183]
calml4 (100563169): calmodulin like 4 [K02183]
calm3 (100565534): calmodulin 3 [K02183]
107983676: calmodulin-like protein 5 [K02183]
hras (100565678): HRas proto-oncogene, GTPase [K02833]
rps6 (100559912): small subunit ribosomal protein S6e [K02991]
serpine1 (100558317): serpin family E member 1 [K03982]
agtr1 (100555655): angiotensin II receptor type 1 [K04166]
aplnr (100561089): apelin receptor [K04174]
aplnr (100568222): apelin receptor [K04174]
prkacb (100559138): protein kinase cAMP-activated catalytic subunit beta [K04345; EC 2.7.11.11]
prkaca (103279522): cAMP-dependent protein kinase catalytic subunit alpha [K04345; EC 2.7.11.11]
gng12 (100554637): G protein subunit gamma 12 [K04347]
raf1 (100557613): Raf-1 proto-oncogene, serine/threonine kinase [K04366; EC 2.7.11.1]
map2k1 (100558982): dual specificity mitogen-activated protein kinase kinase 1-like [K04368; EC 2.7.12.2]
map2k2 (100567176): mitogen-activated protein kinase kinase 2 [K04369; EC 2.7.12.2]
mapk1 (100555877): mitogen-activated protein kinase 1 [K04371; EC 2.7.11.24]
mapk3 (100566699): mitogen-activated protein kinase 3 [K04371; EC 2.7.11.24]
mef2c (100559834): myocyte enhancer factor 2C [K04454]
akt3 (100553927): AKT serine/threonine kinase 3 [K04456; EC 2.7.11.1]
akt2 (100555477): AKT serine/threonine kinase 2 [K04456; EC 2.7.11.1]
akt1 (100556289): AKT serine/threonine kinase 1 [K04456; EC 2.7.11.1]
smad2 (100554929): SMAD family member 2 [K04500]
smad4 (100552093): SMAD family member 4 [K04501]
ccnd1 (100563772): cyclin D1 [K04503]
gnb1 (100564228): guanine nucleotide-binding protein G(I)/G(S)/G(T) subunit beta-1 [K04536]
gnb2 (100562262): guanine nucleotide-binding protein G(I)/G(S)/G(T) subunit beta-2 [K04537]
gnb4 (100564312): G protein subunit beta 4 [K04538]
gnb5 (100564875): G protein subunit beta 5 [K04539]
gng3 (103281596): G protein subunit gamma 3 [K04540]
gng4 (100564764): G protein subunit gamma 4 [K04541]
gng5 (100559534): G protein subunit gamma 5 [K04542]
gng8 (100564350): G protein subunit gamma 8 [K04544]
gng10 (100560543): guanine nucleotide-binding protein G(I)/G(S)/G(O) subunit gamma-10 [K04545]
100568050: guanine nucleotide-binding protein G(I)/G(S)/G(O) subunit gamma-11 [K04546]
gngt2 (100563737): G protein subunit gamma transducin 2 [K04549]
gnai3 (100553120): G protein subunit alpha i3 [K04630]
gnai1 (100559069): guanine nucleotide-binding protein G(i) subunit alpha-1 [K04630]
gnai2 (100562211): G protein subunit alpha i2 [K04630]
gnaq (100565556): G protein subunit alpha q [K04634]
gna13 (100554119): G protein subunit alpha 13 [K04639]
tgfbr1 (100566944): transforming growth factor beta receptor 1 [K04674; EC 2.7.11.30]
rps6kb2 (100557539): ribosomal protein S6 kinase B2 [K04688; EC 2.7.11.1]
rps6kb1 (100565927): ribosomal protein S6 kinase B1 [K04688; EC 2.7.11.1]
sphk1 (100553167): sphingosine kinase 1 [K04718; EC 2.7.1.91]
sphk2 (100553460): sphingosine kinase 2 [K04718; EC 2.7.1.91]
itpr1 (100568038): inositol 1,4,5-trisphosphate receptor type 1 [K04958]
itpr2 (100567982): inositol 1,4,5-trisphosphate receptor type 2 [K04959]
itpr3 (100564450): inositol 1,4,5-trisphosphate receptor type 3 [K04960]
ryr1 (100558429): ryanodine receptor 1 [K04961]
ryr2 (100555710): ryanodine receptor 2 [K04962]
ryr3 (100564297): ryanodine receptor 3 [K04963]
cdh1 (100558436): cadherin 1, type 1, E-cadherin [K05689]
slc9a1 (100555032): solute carrier family 9 (sodium/hydrogen exchanger), member 1 [K05742]
slc8a3 (100552737): solute carrier family 8 member A3 [K05849]
slc8a1 (100558452): solute carrier family 8 member A1 [K05849]
100567949: sodium/calcium exchanger 1 [K05849]
plcb2 (100551754): phospholipase C beta 2 [K05858; EC 3.1.4.11]
plcb4 (100560758): phospholipase C beta 4 [K05858; EC 3.1.4.11]
plcb1 (100566853): phospholipase C beta 1 [K05858; EC 3.1.4.11]
plcb3 (100567752): phospholipase C beta 3 [K05858; EC 3.1.4.11]
camk4 (100559276): calcium/calmodulin dependent protein kinase IV [K05869; EC 2.7.11.17]
100564355: calcium/calmodulin-dependent protein kinase type IV [K05869; EC 2.7.11.17]
jag1 (100566281): jagged-1 [K06052]
spp1 (100562360): secreted phosphoprotein 1 [K06250]
ccn2 (100562863): connective tissue growth factor [K06827]
100563442: connective tissue growth factor [K06827]
prkaa2 (100551935): protein kinase AMP-activated catalytic subunit alpha 2 [K07198; EC 2.7.11.31]
prkaa1 (100567445): protein kinase AMP-activated catalytic subunit alpha 1 [K07198; EC 2.7.11.31]
prkab1 (100553465): protein kinase AMP-activated non-catalytic subunit beta 1 [K07199]
prkab2 (100554551): protein kinase AMP-activated non-catalytic subunit beta 2 [K07199]
prkag2 (100553577): protein kinase AMP-activated non-catalytic subunit gamma 2 [K07200]
prkag1 (100562137): protein kinase AMP-activated non-catalytic subunit gamma 1 [K07200]
prkag3 (100564629): protein kinase AMP-activated non-catalytic subunit gamma 3 [K07200]
ppargc1a (100462893): PPARG coactivator 1 alpha [K07202]
mtor (100565267): mechanistic target of rapamycin [K07203; EC 2.7.11.1]
gnb3 (100564941): G protein subunit beta 3 [K07825]
gng2 (100561604): G protein subunit gamma 2 [K07826]
100559807: GTPase HRas [K07827]
kras (100563575): KRAS proto-oncogene, GTPase [K07827]
nras (100565176): neuroblastoma RAS viral oncogene homolog [K07828]
rras2 (100565783): related RAS viral (r-ras) oncogene homolog 2 [K07830]
rras (100567468): related RAS viral (r-ras) oncogene homolog [K07830]
mras (100564299): muscle RAS oncogene homolog [K07831]
adcy1 (100564004): adenylate cyclase 1 [K08041; EC 4.6.1.1]
adcy2 (100555265): adenylate cyclase 2 [K08042; EC 4.6.1.1]
adcy3 (100558229): adenylate cyclase 3 [K08043; EC 4.6.1.1]
adcy4 (100562762): adenylate cyclase 4 [K08044; EC 4.6.1.1]
adcy5 (100558125): adenylate cyclase 5 [K08045; EC 4.6.1.1]
adcy6 (100558069): adenylate cyclase 6 [K08046; EC 4.6.1.1]
adcy7 (100558751): adenylate cyclase 7 [K08047; EC 4.6.1.1]
adcy8 (100556578): adenylate cyclase 8 [K08048; EC 4.6.1.1]
adcy9 (100556223): adenylate cyclase 9 [K08049; EC 4.6.1.1]
pik3r4 (100559866): phosphoinositide-3-kinase regulatory subunit 4 [K08333; EC 2.7.11.1]
becn1 (100568053): beclin 1 [K08334]
pex11a (103280236): perilipin 1 [K08768]
egr1 (100558662): early growth response 1 [K09203]
mef2a (100555625): myocyte enhancer factor 2A [K09260]
myl2 (100566191): myosin regulatory light chain 2 [K10351]
map1lc3c (100554335): microtubule associated protein 1 light chain 3 gamma [K10435]
map1lc3b (100562258): microtubule associated protein 1 light chain 3 beta [K10435]
map1lc3a (100563996): microtubule associated protein 1 light chain 3 alpha [K10435]
100566691: microtubule-associated proteins 1A/1B light chain 3C [K10435]
adcy10 (100551626): adenylate cyclase 10, soluble [K11265; EC 4.6.1.1]
hdac4 (100567046): histone deacetylase 4/5 [K11406; EC 3.5.1.98]
hdac5 (100567204): histone deacetylase 4/5 [K11406; EC 3.5.1.98]
tfam (100560145): transcription factor A, mitochondrial [K11830]
nrf1 (100553210): nuclear respiratory factor 1 [K11831]
acta2 (100551887): actin, alpha 2, smooth muscle, aorta [K12313]
myl3 (100557845): myosin light chain 3 [K12749]
myl4 (100558684): myosin light chain 4 [K12750]
nos1 (100562233): nitric oxide synthase 1 [K13240; EC 1.14.13.39]
nos2 (100561200): nitric oxide synthase 2 [K13241; EC 1.14.13.39]
nos3 (100557597): nitric oxide synthase 3 [K13242; EC 1.14.13.39]
pde3b (100556429): phosphodiesterase 3B [K13296; EC 3.1.4.17]
klf2 (100566461): Krueppel-like factor 1 [K17845]
prkce (100567346): protein kinase C epsilon [K18050; EC 2.7.11.13]
notch3 (100567900): Notch 3 [K20995]
pik3cg (100561444): phosphatidylinositol-4,5-bisphosphate 3-kinase catalytic subunit gamma [K21289; EC 2.7.1.153]
pik3r6 (100553495): phosphoinositide-3-kinase regulatory subunit 6 [K21290]
pik3r5 (100553697): phosphoinositide-3-kinase regulatory subunit 5 [K21290]

This pathway is Apelin signaling pathway - Anolis carolinensis (green anole).
KEGG pathway acs04371
Class: Environmental Information Processing > Signal transduction

Apelin is an endogenous peptide capable of binding the apelin receptor (APJ), which was originally described as an orphan G-protein-coupled receptor. Apelin and APJ are widely expressed in various tissues and organ systems. They are implicated in different key physiological processes such as angiogenesis, cardiovascular functions, cell proliferation and energy metabolism regulation. On the other hand, this ligand receptor couple is also involved in several pathologies including diabetes, obesity, cardiovascular disease and cancer.
